Ergosterol biosynthesis in Fusarium duplospermum

Class: Steroid metabolism. Proteins placed by automatic annotation (unreviewed entries).

Other members. Genes: CEP54_014032 (A0A428NYT0)
